Pathway: Glutathione metabolism - Chloroflexus aggregans
KEGG pathway cag00480
Organism: Chloroflexus aggregans (Prokaryotes > Bacteria > Chloroflexota > Chloroflexus)
Genes are placed on KEGG's reference pathway by orthology. The organism may not use every step.
Class: Metabolism > Metabolism of other amino acids

## Reactions
L-Glutamate => gamma-L-Glutamyl-L-cysteine. ATP + L-Glutamate + L-Cysteine <=> ADP + Orthophosphate + gamma-L-Glutamyl-L-cysteine (R00894, EC 6.3.2.2). Catalysed by glutamate---cysteine ligase / carboxylate-amine ligase: Cagg_0203.
5-Oxoproline => L-Glutamate. ATP + 5-Oxoproline + 2 H2O <=> ADP + Orthophosphate + L-Glutamate (R00251, EC 3.5.2.9). Catalysed by 5-oxoprolinase (ATP-hydrolysing) subunit A: Cagg_1958; 5-oxoprolinase (ATP-hydrolysing) subunit B: Cagg_1957; 5-oxoprolinase (ATP-hydrolysing) subunit C: Cagg_1955.
Glutathione => Cys-Gly + L-Glutamate. Glutathione + H2O <=> Cys-Gly + L-Glutamate (R00494, EC 3.4.19.13). Catalysed by gamma-glutamyltranspeptidase / glutathione hydrolase: Cagg_2529.
Cys-Gly => Glycine + L-Cysteine. Cys-Gly + H2O <=> L-Cysteine + Glycine (R00899, EC 3.4.11.1). Catalysed by leucyl aminopeptidase: Cagg_1016.
Glutathione + L-Amino acid => (5-L-Glutamyl)-L-amino acid + Cys-Gly. Glutathione + L-Amino acid <=> Cys-Gly + (5-L-Glutamyl)-L-amino acid (R01262, EC 2.3.2.2). Catalysed by gamma-glutamyltranspeptidase / glutathione hydrolase: Cagg_2529.
R-S-Glutathione => R-S-Cysteinylglycine + L-Glutamate. R-S-Glutathione + H2O <=> R-S-Cysteinylglycine + L-Glutamate (R03916, EC 2.3.2.2). Catalysed by gamma-glutamyltranspeptidase / glutathione hydrolase: Cagg_2529.
R-S-Cysteinylglycine => S-Substituted L-cysteine + Glycine. R-S-Cysteinylglycine + H2O <=> S-Substituted L-cysteine + Glycine (R04951, EC 3.4.11.1). Catalysed by leucyl aminopeptidase: Cagg_1016.
NADP+ => NADPH. Isocitrate + NADP+ <=> 2-Oxoglutarate + CO2 + NADPH + H+ (R00267, EC 1.1.1.42). Catalysed by isocitrate dehydrogenase: Cagg_1050.
NADP+ => NADPH. 6-Phospho-D-gluconate + NADP+ <=> D-Ribulose 5-phosphate + CO2 + NADPH + H+ (R01528, EC 1.1.1.44). Catalysed by 6-phosphogluconate dehydrogenase: Cagg_3189.
NADP+ => NADPH. beta-D-Glucose 6-phosphate + NADP+ <=> D-Glucono-1,5-lactone 6-phosphate + NADPH + H+ (R02736, EC 1.1.1.363, 1.1.1.49). Catalysed by glucose-6-phosphate 1-dehydrogenase: Cagg_3190.
